MapMan bin: Multi-process regulation > Programmed Cell Death (PCD) system > vacuole-mediated cell death > cysteine proteinase (VPE)
Species: Ananas comosus
Database: MapMan bin assignment (PLAZA 5.0)
Identifier: 27.2.4.1
Parent bin: Multi-process regulation > Programmed Cell Death (PCD) system > vacuole-mediated cell death

Genes assigned to this bin (3):
- Aco005776
- Aco005846
- Aco016275
